Organism: Cardamine hirsuta
Source: MapMan bin assignment (PLAZA 5.0)

T2-type RNase (5):
CARHR134640 CARHR014640 CARHR145410 CARHR025110 CARHR014630

MapMan bin: RNA processing > RNA modification > tRNA-derived fragment biogenesis
Identifier: 16.5.11
Parent bin: RNA processing > RNA modification
Child terms with annotated genes: RNA processing > RNA modification > tRNA-derived fragment biogenesis > T2-type RNase (RNS) (5)
